Thermus aquaticus Y51MC23
=========================

Carbohydrate-active enzymes of this genome, by CAZy family (locus or protein name [GenBank protein]).
Taxonomy ID: 498848
Lineage: cellular organisms; Bacteria; Thermotogati; Deinococcota; Deinococci; Thermales; Thermaceae; Thermus; Thermus aquaticus
Glycoside Hydrolases (GH) in 12 proteins; GlycosylTransferases (GT) in 19 proteins; Carbohydrate Esterases (CE) in 2 proteins; Carbohydrate-Binding Modules (CBM) in 4 proteins

GH13 (4): TO73_0408 (fragment) [ALJ90268.1]; TO73_2105 [ALJ91913.1]; TO73_0427 [ALJ90288.1]; TO73_1855 [ALJ91681.1]
GH23 (2): TO73_1955 [ALJ91775.1]; TO73_2713 [ALJ92242.1]
GH57 (2): TO73_2139 [ALJ91949.1]; TO73_0101 [ALJ89966.1]
GH77 (1): TO73_1369 [ALJ91212.1]
GH130 (1): TO73_0895 [ALJ90743.1]
GH176 (1): TO73_0890 [ALJ90738.1]
GT2 (5): TO73_1884 [ALJ91708.1]; TO73_1069 [ALJ90917.1]; TO73_0949 [ALJ90797.1]; TO73_1687 [ALJ91519.1]; TO73_1254 [ALJ91098.1]
GT4 (6): TO73_0775 [ALJ90629.1]; TO73_0261 [ALJ90126.1]; TO73_0777 [ALJ90631.1]; TO73_1068 [ALJ90916.1]; TO73_0788 [ALJ90642.1]; TO73_0263 [ALJ90128.1]
GT5 (1): TO73_0356 [ALJ90217.1]
GT26 (2): TO73_1564 [ALJ91405.1]; TO73_0778 [ALJ90632.1]
GT28 (1): TO73_1229 [ALJ91073.1]
GT35 (1): TO73_1297 [ALJ91142.1]
GT51 (1): TO73_1308 [ALJ91153.1]
GT119 (2): TO73_1439 [ALJ91280.1]; TO73_1228 [ALJ91072.1]
CE9 (1): TO73_0854 (fragment) [ALJ90700.1]
CE14 (1): TO73_1328 [ALJ91171.1]
CBM50 (2): TO73_0111 [ALJ89975.1]; TO73_0587 [ALJ90441.1]
CBM50+CBM50+CBM50 (1): TO73_1651 [ALJ91489.1]
CBM50+GHnc (1): TO73_1657 [ALJ91495.1]